MapMan bin: RNA processing > RNA surveillance > non-canonical RNA decapping and decay > decapping nuclease (DXO1)
Species: Daucus carota
Database: MapMan bin assignment (PLAZA 5.0)
Identifier: 16.4.3.1
Parent bin: RNA processing > RNA surveillance > non-canonical RNA decapping and decay

Genes assigned to this bin (2):
- DCAR_016064
- DCAR_008319
